Organism: Ceratophyllum demersum
Source: MapMan bin assignment (PLAZA 5.0)

Genes assigned to this bin (1):
- CDE11G0261

MapMan bin: RNA processing > organelle machinery > pre-mRNA splicing > plastidial RNA splicing > group-II intron splicing > RNA helicase (ISE2)
Identifier: 16.11.4.1.1.3
Parent bin: RNA processing > organelle machinery > pre-mRNA splicing > plastidial RNA splicing > group-II intron splicing
